IMP biosynthesis via de novo pathway in Rhodanobacter fulvus Jip2

Class: Purine metabolism. Proteins placed by automatic annotation (unreviewed entries).

Sub-pathway: IMP from 5-formamido-1-(5-phospho-D-ribosyl)imidazole-4-carboxamide
Step 1 of 1: IMP cyclohydrolase (EC 3.5.4.10); phosphoribosylaminoimidazolecarboxamide formyltransferase (EC 2.1.2.3). Genes: purH (UU9_09477, I4VPW5)
  IMP + H2O = 5-formamido-1-(5-phospho-D-ribosyl)imidazole-4-carboxamide [RHEA:18445]
  (6R)-10-formyltetrahydrofolate + 5-amino-1-(5-phospho-beta-D-ribosyl)imidazole-4-carboxamide = 5-formamido-1-(5-phospho-D-ribosyl)imidazole-4-carboxamide + (6S)-5,6,7,8-tetrahydrofolate [RHEA:22192]

Sub-pathway: N(1)-(5-phospho-D-ribosyl)glycinamide from 5-phospho-alpha-D-ribose 1-diphosphate
Step 1 of 2: amidophosphoribosyltransferase (EC 2.4.2.14). Genes: purF (UU9_00732, I4W083)
  5-phospho-beta-D-ribosylamine + L-glutamate + diphosphate = 5-phospho-alpha-D-ribose 1-diphosphate + L-glutamine + H2O [RHEA:14905]
Step 2 of 2: phosphoribosylamine--glycine ligase (EC 6.3.4.13). Genes: purD (UU9_13538, I4VLQ1)
  5-phospho-beta-D-ribosylamine + glycine + ATP = N(1)-(5-phospho-beta-D-ribosyl)glycinamide + ADP + phosphate + H(+) [RHEA:17453]

Sub-pathway: N(2)-formyl-N(1)-(5-phospho-D-ribosyl)glycinamide from N(1)-(5-phospho-D-ribosyl)glycinamide (10-formyl THF route)
Step 1 of 1: phosphoribosylglycinamide formyltransferase 1 (EC 2.1.2.2). Genes: purN (UU9_14810, I4VKM8)
  N(1)-(5-phospho-beta-D-ribosyl)glycinamide + (6R)-10-formyltetrahydrofolate = N(2)-formyl-N(1)-(5-phospho-beta-D-ribosyl)glycinamide + (6S)-5,6,7,8-tetrahydrofolate + H(+) [RHEA:15053]

Sub-pathway: N(2)-formyl-N(1)-(5-phospho-D-ribosyl)glycinamide from N(1)-(5-phospho-D-ribosyl)glycinamide (formate route)
Step 1 of 1: phosphoribosylglycinamide formyltransferase 2 (EC 6.3.1.21). Genes: purT (UU9_01164, I4VZ69)
  N(1)-(5-phospho-beta-D-ribosyl)glycinamide + formate + ATP = N(2)-formyl-N(1)-(5-phospho-beta-D-ribosyl)glycinamide + ADP + phosphate + H(+) [RHEA:24829]

Sub-pathway: 5-amino-1-(5-phospho-D-ribosyl)imidazole from N(2)-formyl-N(1)-(5-phospho-D-ribosyl)glycinamide
Step 1 of 2: phosphoribosylformylglycinamidine synthase (EC 6.3.5.3). Genes: purL (UU9_16546, I4VJ76)
  N(2)-formyl-N(1)-(5-phospho-beta-D-ribosyl)glycinamide + L-glutamine + ATP + H2O = 2-formamido-N(1)-(5-O-phospho-beta-D-ribosyl)acetamidine + L-glutamate + ADP + phosphate + H(+) [RHEA:17129]
Step 2 of 2: phosphoribosylformylglycinamidine cyclo-ligase (EC 6.3.3.1). Genes: purM (UU9_14805, I4VKM7)
  2-formamido-N(1)-(5-O-phospho-beta-D-ribosyl)acetamidine + ATP = 5-amino-1-(5-phospho-beta-D-ribosyl)imidazole + ADP + phosphate + H(+) [RHEA:23032]

Sub-pathway: 5-amino-1-(5-phospho-D-ribosyl)imidazole-4-carboxylate from 5-amino-1-(5-phospho-D-ribosyl)imidazole (N5-CAIR route)
Step 1 of 2: 5-(carboxyamino)imidazole ribonucleotide synthase (EC 6.3.4.18). Genes: purK (UU9_12992, I4VMC4)
  5-amino-1-(5-phospho-beta-D-ribosyl)imidazole + hydrogencarbonate + ATP = 5-carboxyamino-1-(5-phospho-D-ribosyl)imidazole + ADP + phosphate + 2 H(+) [RHEA:19317]
Step 2 of 2: 5-(carboxyamino)imidazole ribonucleotide mutase (EC 5.4.99.18). Genes: purE (UU9_12987, I4VMC3)
  5-carboxyamino-1-(5-phospho-D-ribosyl)imidazole + H(+) = 5-amino-1-(5-phospho-D-ribosyl)imidazole-4-carboxylate [RHEA:13193]

Sub-pathway: 5-amino-1-(5-phospho-D-ribosyl)imidazole-4-carboxamide from 5-amino-1-(5-phospho-D-ribosyl)imidazole-4-carboxylate
Step 1 of 2: phosphoribosylaminoimidazolesuccinocarboxamide synthase (EC 6.3.2.6). Genes: purC (UU9_08063, I4VRS6)
  5-amino-1-(5-phospho-D-ribosyl)imidazole-4-carboxylate + L-aspartate + ATP = (2S)-2-[5-amino-1-(5-phospho-beta-D-ribosyl)imidazole-4-carboxamido]succinate + ADP + phosphate + 2 H(+) [RHEA:22628]
Step 2 of 2: adenylosuccinate lyase (EC 4.3.2.2). Genes: UU9_11065 (I4VNI8)
  N(6)-(1,2-dicarboxyethyl)-AMP = fumarate + AMP [RHEA:16853]
  (2S)-2-[5-amino-1-(5-phospho-beta-D-ribosyl)imidazole-4-carboxamido]succinate = 5-amino-1-(5-phospho-beta-D-ribosyl)imidazole-4-carboxamide + fumarate [RHEA:23920]

Sub-pathway: formate from 10-formyl-5,6,7,8-tetrahydrofolate
Step 1 of 1: formyltetrahydrofolate deformylase (EC 3.5.1.10). Genes: purU (UU9_02489, I4VYI9)
  (6R)-10-formyltetrahydrofolate + H2O = (6S)-5,6,7,8-tetrahydrofolate + formate + H(+) [RHEA:19833]
